Translation factors in Bradymonas sediminis FA350

Genome GCF_003258315.1 (Other_Proteobacteria); 12 of 21 orthologous groups present.

- TufA, Translation elongation factor EF-Tu, a GTPase (COG0050): DN745_RS01000 (WP_111331316.1, 398 aa)
- Pth, Peptidyl-tRNA hydrolase (COG0193; EC 3.1.1.29): DN745_RS11465 (WP_111334982.1, 186 aa)
- PrfA, Protein chain release factor RF1 (COG0216): DN745_RS17240 (WP_111336808.1, 356 aa)
- Efp, Translation elongation factor P (EF-P)/translation initiation factor 5A (eIF-5A) (COG0231): DN745_RS10965 (WP_111334789.1, 189 aa)
- Tsf, Translation elongation factor EF-Ts (COG0264): DN745_RS07060 (WP_111333342.1, 300 aa)
- InfC, Translation initiation factor IF-3 (COG0290): DN745_RS03790 (WP_111332330.1, 181 aa), DN745_RS10145 (WP_111334540.1, 181 aa)
- InfA, Translation initiation factor IF-1 (COG0361): DN745_RS01115 (WP_111331362.1, 72 aa)
- FusA, Translation elongation factor EF-G, a GTPase (COG0480): DN745_RS00995 (WP_111331314.1, 713 aa)
- InfB, Translation initiation factor IF-2, a GTPase (COG0532): DN745_RS09500 (WP_162687572.1, 960 aa)
- PrfB, Protein chain release factor PrfB (COG1186): DN745_RS05510 (WP_162687480.1, 376 aa)
- eRF1, Peptide chain release factor 1 (eRF1) (COG1503): DN745_RS09095 (WP_111334159.1, 403 aa)
- PrfC, Peptide chain release factor RF-3 (COG4108): DN745_RS15710 (WP_111336270.1, 549 aa)
Not found in this genome: SUI1 (COG0023), SUI2 (COG1093), GCD2 (COG1184), GCD7 (COG1601), TIF6 (COG1976), EFB1 (COG2092), SelB (COG3276), TEF1 (COG5256), GCD11 (COG5257)
